# Amino acid metabolism > degradation > aromatic amino acid > tyrosine > fumarylacetoacetate hydrolase (FAH)

Organism: Triticum aestivum
Source: MapMan bin assignment (PLAZA 5.0)

Genes assigned to this bin (3):
- LOC123132585 (fumarylacetoacetase)
- LOC123136727 (fumarylacetoacetase)
- LOC123144206 (fumarylacetoacetase)

Identifier: 4.2.8.4.4
Parent bin: Amino acid metabolism > degradation > aromatic amino acid > tyrosine
